Cyanoamino acid metabolism - Aquirufa nivalisilvae
KEGG pathway psez00460
Organism: Aquirufa nivalisilvae (Prokaryotes > Bacteria > Bacteroidota > Aquirufa)
The steps and any description are KEGG's general ones. This genome's genes are matched to them by orthology.
Class: Metabolism > Metabolism of other amino acids

Reactions
3-Cyano-L-alanine => gamma-Glutamyl-beta-cyanoalanine. 3-Cyano-L-alanine + L-Glutamate <=> gamma-Glutamyl-beta-cyanoalanine + H2O (R03970, EC 2.3.2.2). Catalysed by gamma-glutamyltranspeptidase / glutathione hydrolase: HME7025_00223, HME7025_01257.
3-Aminopropiononitrile => gamma-Glutamyl-beta-aminopropiononitrile. 3-Aminopropiononitrile + L-Glutamate <=> gamma-Glutamyl-beta-aminopropiononitrile + H2O (R03971, EC 2.3.2.2). Catalysed by gamma-glutamyltranspeptidase / glutathione hydrolase: HME7025_00223, HME7025_01257.
Dhurrin => (S)-4-Hydroxymandelonitrile. Dhurrin + H2O <=> (S)-4-Hydroxymandelonitrile + beta-D-Glucose (R10035, EC 3.2.1.21). Catalysed by beta-glucosidase: HME7025_02642.
Glycine <=> L-Serine. 5,10-Methylenetetrahydrofolate + Glycine + H2O <=> Tetrahydrofolate + L-Serine (R00945, EC 2.1.2.1). Catalysed by glycine hydroxymethyltransferase: glyA (HME7025_00388).
Prunasin => Mandelonitrile. Prunasin + H2O <=> Mandelonitrile + D-Glucose (R02558, EC 3.2.1.21). Catalysed by beta-glucosidase: HME7025_02642.
Amygdalin => Prunasin. Prunasin + D-Glucose <=> Amygdalin + H2O (R02985, EC 3.2.1.21). Catalysed by beta-glucosidase: HME7025_02642.
Lotaustralin => (2R)-2-Hydroxy-2-methylbutanenitrile. Lotaustralin + H2O <=> (2R)-2-Hydroxy-2-methylbutanenitrile + beta-D-Glucose (R10039, EC 3.2.1.21). Catalysed by beta-glucosidase: HME7025_02642.
Linamarin => Acetone cyanohydrin. Linamarin + H2O <=> Acetone cyanohydrin + beta-D-Glucose (R10040, EC 3.2.1.21). Catalysed by beta-glucosidase: HME7025_02642.
